A KEGG organism pathway
Organism: Gordonia iterans (Prokaryotes > Bacteria > Actinomycetota > Gordonia)
Derived from the reference map by orthology, which does not show that the pathway is active here.

Reactions:
  L-Alanine <=> D-Alanine (R00401, EC 5.1.1.1). Catalysed by alanine racemase: C6V83_06475.
  D-Alanine => D-Alanyl-D-alanine. ATP + 2 D-Alanine <=> ADP + Orthophosphate + D-Alanyl-D-alanine (R01150, EC 6.3.2.4). Catalysed by D-alanine-D-alanine ligase: C6V83_02525.
  D-Glutamine => D-Glutamate. D-Glutamine + H2O <=> D-Glutamate + Ammonia (R01579, EC 3.5.1.2). Catalysed by glutaminase: C6V83_15090; phosphoribosylformylglycinamidine synthase subunit PurQ / glutaminase: C6V83_04120.
  D-Glutamate => UDP-N-acetylmuramoyl-L-alanyl-D-glutamate. ATP + UDP-N-acetylmuramoyl-L-alanine + D-Glutamate <=> ADP + Orthophosphate + UDP-N-acetylmuramoyl-L-alanyl-D-glutamate (R02783, EC 6.3.2.9). Catalysed by UDP-N-acetylmuramoylalanine--D-glutamate ligase: murD (C6V83_12765).
  L-Glutamate <=> D-Glutamate (R00260, EC 5.1.1.3). Catalysed by glutamate racemase: C6V83_07925.
  LL-2,6-Diaminoheptanedioate <=> meso-2,6-Diaminoheptanedioate (R02735, EC 5.1.1.7). Catalysed by diaminopimelate epimerase: C6V83_09580.
  meso-2,6-Diaminoheptanedioate => L-Lysine. meso-2,6-Diaminoheptanedioate <=> L-Lysine + CO2 (R00451, EC 4.1.1.20). Catalysed by diaminopimelate decarboxylase: lysA (C6V83_07590).

This pathway is D-Amino acid metabolism - Gordonia iterans.
KEGG pathway git00470
Class: Metabolism > Metabolism of other amino acids
